Pathway: Mannose type O-glycan biosynthesis - Bradyrhizobium amphicarpaeae
KEGG pathway brq00515
Organism: Bradyrhizobium amphicarpaeae (Prokaryotes > Bacteria > Alphaproteobacteria > Bradyrhizobium)
The steps and any description are KEGG's general ones. This genome's genes are matched to them by orthology.
Class: Metabolism > Glycan biosynthesis and metabolism

Reactions
* Dolichyl phosphate D-mannose + [Protein]-L-serine => (Man)1 (Ser/Thr)1. Dolichyl phosphate D-mannose + [Protein]-L-serine <=> Dolichyl phosphate + G13027 (R07620, EC 2.4.1.109). Catalysed by dolichyl-phosphate-mannose-protein mannosyltransferase: CIT40_06560.
